Pathway: Other glycan degradation - Ruminiclostridium cellulolyticum
KEGG pathway cce00511
Organism: Ruminiclostridium cellulolyticum (Prokaryotes > Bacteria > Clostridia > Ruminiclostridium)
The steps and any description are KEGG's general ones. This genome's genes are matched to them by orthology.
Class: Metabolism > Glycan biosynthesis and metabolism

## Genes
* Ccel_1013: glycoside hydrolase family 2 TIM barrel [K01190; EC 3.2.1.23]
* Ccel_1239: Carbohydrate binding family 6 [K01190; EC 3.2.1.23]
* Ccel_0154: glycoside hydrolase family 2 TIM barrel [K01190; EC 3.2.1.23]
* Ccel_1020: conserved hypothetical protein [K15923; EC 3.2.1.51]
* Ccel_1241: Carbohydrate binding family 6 [K15923; EC 3.2.1.51]
